EMBL GEMs Paraburkholderia caballeronis TNe 841: genome-scale metabolic model of Paraburkholderia caballeronis TNe 841
Built automatically with CarveMe from the RefSeq genome (Machado et al. 2018, PMID 30192979).

The model has 2313 reactions, 1573 metabolites and 1307 genes. Metabolites by compartment: cytosol 1014, periplasm 314, extracellular space 245.
The model file names no subsystems; reactions are grouped by the subsystem or pathway that their identifiers have in BiGG, VMH, KEGG or MetaCyc, so a group may be only a fragment of its pathway.

Subsystems (reactions, genes):
- Exchange and demand reactions: 240, 0
- Transport, Inner Membrane: 229, 181
- Glycerophospholipid metabolism: 199, 27
- Transport, Outer Membrane Porin: 181, 7
- Cofactor and Prosthetic Group Biosynthesis: 140, 140
- Alternate Carbon Metabolism: 127, 138
- Cell Envelope Biosynthesis: 120, 56
- Transport: 92, 113
- Nucleotide Salvage Pathway: 90, 82
- Membrane Lipid Metabolism: 54, 41
- Arginine and proline metabolism: 45, 49
- Inorganic Ion Transport and Metabolism: 41, 37
- Lipopolysaccharide Biosynthesis / Recycling: 38, 33
- Transport, extracellular: 36, 34
- Oxidative Phosphorylation: 31, 41
- Murein Recycling: 29, 19
- Transport, Outer Membrane: 28, 9
- PHAs Metabolism: 24, 3
- Aromatic Compounds Degradation, Toluene Pathway: 24, 11
- Purine and Pyrimidine Biosynthesis: 23, 26
- Glycolysis / Gluconeogenesis: 23, 34
- Reactions with no subsystem: 23, 23
- Tyrosine, Tryptophan, and Phenylalanine Metabolism: 20, 34
- Valine, leucine, and isoleucine metabolism: 18, 24
- Lysine metabolism: 17, 11
- Methionine Metabolism: 17, 17
- Histidine metabolism: 16, 22
- Pentose phosphate pathway: 14, 15
- Aromatic Compounds Degradation, B Ketoadipate pathway: 13, 18
- Cysteine Metabolism: 13, 19
- Threonine and Lysine Metabolism: 13, 17
- Folate Metabolism: 13, 13
- Nitrogen metabolism: 12, 19
- Aromatic Compound degradation: 12, 11
- Pyruvate metabolism: 12, 19
- Citric Acid Cycle: 12, 24
- Glycine and Serine Metabolism: 11, 19
- Murein Biosynthesis: 11, 8
- Membrane Metabolism: 10, 1
- Alanine and Aspartate Metabolism: 9, 17
- Amino acids and related molecules: 9, 3
- 4 hydroxyphenylacetate catabolism: 8, 9
- Carbohydrates and related molecules: 8, 5
- Phosphate and sulfur: 7, 1
- Glutamate metabolism: 7, 12
- Anaplerotic Reactions: 7, 9
- Tyrosine metabolism: 6, 8
- Lipids: 6, 5
- Central Metabolism: 6, 7
- Xylan Metabolism: 6, 2
- Methylglyoxal Metabolism: 5, 9
- Valine, leucine and isoleucine degradation: 5, 5
- Putative Transporters: 5, 5
- Redox Metabolism: 4, 4
- Sulfur metabolism: 4, 5
- Other Amino Acid Metabolism: 4, 6
- Glycine, serine and threonine metabolism: 4, 3
- Glyoxylate Metabolism: 4, 5
- Glyoxylate and dicarboxylate metabolism: 4, 7
- Glycine, serine, alanine, and threonine metabolism: 4, 4
- NAD Metabolism: 4, 3
- Glycolysis: 3, 2
- Aromatic Acid Breakdown: 3, 4
- Fatty Acid Degradation: 3, 7
- Vitamins and Cofactor Biosynthesis: 3, 3
- Lysine biosynthesis: 3, 2
- Glycerolipid metabolism: 3, 7
- ATP-driven transport: 3, 4
- Nucleotides: 3, 3
- Pyrimidine metabolism: 3, 2
- Pyrimidine catabolism: 3, 2
- Fatty acid activation: 3, 3
- Fructose and mannose metabolism: 3, 4
- Energy Metabolism: 3, 3
- Propanoate metabolism: 2, 3
- Purine synthesis: 2, 1
- TCA cycle: 2, 3
- 1 2 Propanediol Catabolism: 2, 1
- Starch and sucrose metabolism: 2, 2
- Butanoate metabolism: 2, 4
- Secondary transporters: 2, 1
- Folate biosynthesis: 2, 1
- Riboflavin metabolism: 2, 3
- Nucleotides and nucleic acids: 2, 3
- Fatty Acid Metabolism: 2, 1
- Glucan Metabolism: 2, 1
- Glutathione metabolism: 2, 3
- Channel-type facilitator: 2, 5
- Biomass and maintenance functions: 2, 4
- Gluconeogenesis: 2, 3
- Respiration: 2, 2
- Pentose and glucuronate interconversions: 2, 2
- Benzoate degradation: 1, 3
- Urea cycle and metabolism of amino groups: 1, 1
- Pyruvate Met: 1, 1
- Transport of unknown mechanism: 1, 0
- Coenzymes and prosthetic groups: 1, 0
- Purine metabolism (De novo): 1, 2
- Stickland Reaction: 1, 1
- Ubiquinone Biosynthesis: 1, 1
- ARG transport: 1, 1
- Alternate Carbon and Nitrogen source, Amines and Polyamines Metabolism: 1, 1
- Cellulose Metabolism: 1, 1
- Purine metabolism: 1, 1
- UTP/CTP de novo Synthesis: 1, 0
- Phenylacetyl-CoA pathway: 1, 3
- Tetrahydrobiopterin: 1, 1
- Fatty acid synthesis: 1, 0
- Methane metabolism: 1, 10
- Membrane bioenergetics: 1, 1
- One carbon pool by folate: 1, 1
- Terpenoid backbone biosynthesis: 1, 2
- Laminarine Metabolism: 1, 1
- Polyprenyl Metabolism: 1, 1
- Inositol Metabolism: 1, 1
- Respiratory chain: 1, 1
- Other: 1, 0
- ORN transport: 1, 4
- Amino Acid Metabolism: 1, 2
- Phenylalanine metabolism: 1, 5
- Homogentisate Pathway: 1, 0
- Calvin cycle/Pentose phosphate pathway: 1, 0
- Vitamin B6 metabolism: 1, 2
- Pyridoxine Metabolism: 1, 1
- Alternate Carbon source: 1, 0
- Carbon fixation: 1, 2
- Alanine, aspartate and glutamate metabolism: 1, 2
- Oxidoreduction of electron transfer metabolites: 1, 1
- SUCC transport: 1, 1
- Lipopolysaccharide biosynthesis: 1, 1
- Cofactor and Prosthetic Group Metabolism: 1, 4
- Tryptophan metabolism: 1, 8
- UREA CYCLE: 1, 7

Biomass reaction Biomass reaction: 0.000215957 10-Formyltetrahydrofolate + 0.497466 L-Alanine + 0.000215957 S-Adenosyl-L-methionine + 0.286451 L-Arginine + 0.233442 L-Asparagine + 0.233442 L-Aspartate + 52.4155 ATP + 0.00504062 Calcium + 0.00504062 Chloride + 0.000557809 Coenzyme A + 9.68419e-05 Co2+ + 0.129292 CTP + 0.000686609 Cu2+ + 0.0886878 L-Cysteine + 0.0253397 DATP + 0.0261638 DCTP + 0.0261638 DGTP + 0.0253397 DTTP + 0.000215957 Flavin adenine dinucleotide oxidized + 0.00650293 Fe2+ + 0.00756142 Fe3+ + 0.254849 L-Glutamine + 0.254849 L-Glutamate + 0.59329 Glycine + 0.208303 GTP + 47.0666 H2O + 0.0917461 L-Histidine + 0.281354 L-Isoleucine + 0.189029 Potassium + 0.436303 L-Leucine + 0.332324 L-Lysine + 0.148832 L-Methionine + 0.00840103 Magnesium + 0.000215957 5,10-Methylenetetrahydrofolate + 0.000669178 Mn2+ + 9.68419e-05 Menaquinol 8 + 0.00177318 Nicotinamide adenine dinucleotide + 0.000432883 Nicotinamide adenine dinucleotide phosphate + 0.179414 L-Phenylalanine + 0.214074 L-Proline + 0.000215957 Pyridoxal 5'-phosphate + 0.000215957 Riboflavin + 0.208977 L-Serine + 0.004201 Sulfate + 0.000215957 5,6,7,8-Tetrahydrofolate + 0.000215957 Thiamine diphosphate + 0.245675 L-Threonine + 0.0550478 L-Tryptophan + 0.133541 L-Tyrosine + 0.0968419 Undecaprenyl-diphospho-N-acetylmuramoyl-(N-acetylglucosamine)-L-ala-D-glu-meso-2,6-diaminopimeloyl-D-ala-D-ala + 0.139553 UTP + 0.409798 L-Valine + 0.000330231 Zinc => 52.2462 ADP + 52.2462 H+ + 52.242 Phosphate + 0.749462 Diphosphate